Organism: Haloarcula marismortui ATCC 43049. Proteins placed by automatic annotation (unreviewed entries).

Sub-pathway: L-leucine from 3-methyl-2-oxobutanoate
Step 2 of 4: 3-isopropylmalate dehydratase (EC 4.2.1.33). Genes: leuD (rrnAC0336, Q5V517)
  (2R,3S)-3-isopropylmalate = (2S)-2-isopropylmalate [RHEA:32287]
Step 4 of 4: branched-chain-amino-acid transaminase (EC 2.6.1.42). Genes: ilvE1 (rrnAC3071, Q5UY65)
  L-valine + 2-oxoglutarate = 3-methyl-2-oxobutanoate + L-glutamate [RHEA:24813]
  L-leucine + 2-oxoglutarate = 4-methyl-2-oxopentanoate + L-glutamate [RHEA:18321]
  L-isoleucine + 2-oxoglutarate = (S)-3-methyl-2-oxopentanoate + L-glutamate [RHEA:24801]

Pathway: L-leucine biosynthesis (amino-acid biosynthesis) in Haloarcula marismortui ATCC 43049.
